Tyrosine, Tryptophan, and Phenylalanine Metabolism in Halomonas lutea DSM 23508
Subsystem of EMBL GEMs Halomonas lutea DSM 23508, a genome-scale metabolic model of Halomonas lutea DSM 23508. It holds 19 reactions and 25 genes.
The model file names no subsystems; reactions are grouped by the subsystem or pathway that their identifiers have in BiGG, VMH, KEGG or MetaCyc, so a group may be only a fragment of its pathway.

1. 3-deoxy-D-arabino-heptulosonate 7-phosphate synthetase (DDPA), EC 2.5.1.54
   D-Erythrose 4-phosphate + H2O + Phosphoenolpyruvate -> 2-Dehydro-3-deoxy-D-arabino-heptonate 7-phosphate + Phosphate  (cytosol)
   Genes: WP_019018683.1 or WP_019019625.1

2. 3-dehydroquinate synthase (DHQS), EC 4.2.3.4
   2-Dehydro-3-deoxy-D-arabino-heptonate 7-phosphate -> 3-Dehydroquinate + Phosphate  (cytosol)
   Genes: WP_019017093.1 or WP_019018580.1

3. 3-dehydroquinate dehydratase, irreversible (DHQTi), EC 4.2.1.10
   3-Dehydroquinate -> 3-Dehydroshikimate + H2O  (cytosol)
   Genes: WP_019019709.1

4. Shikimate dehydrogenase (SHK3Dr), EC 1.1.1.282
   3-Dehydroshikimate + H+ + Nicotinamide adenine dinucleotide phosphate - reduced <-> Nicotinamide adenine dinucleotide phosphate + Shikimate  (cytosol)
   Genes: WP_019019708.1 or WP_019020018.1

5. Shikimate kinase (SHKK), EC 2.7.1.71
   ATP + Shikimate -> ADP + H+ + Shikimate 5-phosphate  (cytosol)
   Genes: WP_019017094.1

6. 3-phosphoshikimate 1-carboxyvinyltransferase (PSCVT), EC 2.5.1.19
   Phosphoenolpyruvate + Shikimate 5-phosphate <-> 5-O-(1-Carboxyvinyl)-3-phosphoshikimate + Phosphate  (cytosol)
   Genes: WP_019018223.1

7. Chorismate synthase (CHORS), EC 4.2.3.5
   5-O-(1-Carboxyvinyl)-3-phosphoshikimate -> Chorismate + Phosphate  (cytosol)
   Genes: WP_019017938.1

8. Anthranilate synthase (ANS), EC 4.1.3.27
   Chorismate + L-Glutamine -> Anthranilate + L-Glutamate + H+ + Pyruvate  (cytosol)
   Genes: WP_019016825.1 or (WP_026300464.1 and WP_026300465.1)

9. Anthranilate phosphoribosyltransferase (ANPRT), EC 2.4.2.18
   Anthranilate + 5-Phospho-alpha-D-ribose 1-diphosphate -> Diphosphate + N-(5-Phospho-D-ribosyl)anthranilate  (cytosol)
   Genes: WP_019018609.1

10. Phosphoribosylanthranilate isomerase (irreversible) (PRAIi), EC 5.3.1.24
   N-(5-Phospho-D-ribosyl)anthranilate -> 1-(2-Carboxyphenylamino)-1-deoxy-D-ribulose 5-phosphate  (cytosol)
   Genes: WP_019017950.1

11. Indole-3-glycerol-phosphate synthase (IGPS), EC 4.1.1.48
   1-(2-Carboxyphenylamino)-1-deoxy-D-ribulose 5-phosphate + H+ -> C'-(3-Indolyl)-glycerol 3-phosphate + CO2 + H2O  (cytosol)
   Genes: WP_019018610.1

12. Tryptophan synthase (indoleglycerol phosphate) (TRPS1), EC 4.2.1.20
   C'-(3-Indolyl)-glycerol 3-phosphate + L-Serine -> Glyceraldehyde 3-phosphate + H2O + L-Tryptophan  (cytosol)
   Genes: (WP_019017603.1 and WP_019017604.1) or (WP_019017952.1 and WP_040476020.1)

13. Tryptophan synthase (indoleglycerol phosphate) (TRPS3), EC 4.2.1.20
   C'-(3-Indolyl)-glycerol 3-phosphate -> Glyceraldehyde 3-phosphate + Indole  (cytosol)
   Genes: WP_019017603.1

14. Tryptophan synthase (indole) (TRPS2), EC 4.2.1.20
   Indole + L-Serine -> H2O + L-Tryptophan  (cytosol)
   Genes: WP_019017604.1

15. Phenylalanine transaminase (PHETA1), EC 2.6.1.9
   2-Oxoglutarate + L-Phenylalanine <-> L-Glutamate + Phenylpyruvate  (cytosol)
   Genes: WP_019017483.1 or WP_019018768.1 or WP_019019939.1

16. Tyrosine transaminase (TYRTA), EC 2.6.1.1, 2.6.1.5, 2.6.1.57
   2-Oxoglutarate + L-Tyrosine <-> 3-(4-Hydroxyphenyl)pyruvate + L-Glutamate  (cytosol)
   Genes: WP_019017483.1 or WP_019019939.1

17. Chorismate mutase (CHORM), EC 5.4.99.5
   Chorismate -> Prephenate  (cytosol)
   Genes: WP_019018222.1

18. Prephenate dehydrogenase (PPND), EC 1.3.1.12
   Nicotinamide adenine dinucleotide + Prephenate -> 3-(4-Hydroxyphenyl)pyruvate + CO2 + Nicotinamide adenine dinucleotide - reduced  (cytosol)
   Genes: WP_019018223.1 or WP_019019344.1

19. Prephenate dehydratase (PPNDH), EC 4.2.1.91
   H+ + Prephenate -> CO2 + H2O + Phenylpyruvate  (cytosol)
   Genes: WP_019018222.1